Tetrahydrofolate biosynthesis in Westerdykella ornata

Class: Cofactor biosynthesis. Proteins placed by automatic annotation (unreviewed entries).

Sub-pathway: 4-aminobenzoate from chorismate
Step 1 of 2: aminodeoxychorismate synthase (EC 2.6.1.85). Genes: EI97DRAFT_451792 (A0A6A6JC78)
  chorismate + L-glutamine = 4-amino-4-deoxychorismate + L-glutamate [RHEA:11672]

Sub-pathway: 7,8-dihydrofolate from 2-amino-4-hydroxy-6-hydroxymethyl-7,8-dihydropteridine diphosphate and 4-aminobenzoate
Step 1 of 2: dihydropteroate synthase (EC 2.5.1.15); 2-amino-4-hydroxy-6-hydroxymethyldihydropteridine diphosphokinase (EC 2.7.6.3); dihydroneopterin aldolase (EC 4.1.2.25). Genes: EI97DRAFT_430887 (A0A6A6JSB1)
  (7,8-dihydropterin-6-yl)methyl diphosphate + 4-aminobenzoate = 7,8-dihydropteroate + diphosphate [RHEA:19949]
  6-hydroxymethyl-7,8-dihydropterin + ATP = (7,8-dihydropterin-6-yl)methyl diphosphate + AMP + H(+) [RHEA:11412]
  7,8-dihydroneopterin = 6-hydroxymethyl-7,8-dihydropterin + glycolaldehyde [RHEA:10540]
